Organism: Oryza sativa Japonica Group

Ligands in cell-cell communication lists:
Os05g0518300: listed by PlantPhoneDB; from orthologs
Q94J26: listed by PlantPhoneDB; from orthologs

Receptor: Os09g0547100